Organism: Acinetobacter populi. Proteins placed by automatic annotation (unreviewed entries).

Sub-pathway: UDP from UMP (UMPK route)
Step 1 of 1: UMP kinase (EC 2.7.4.22). Genes: pyrH (CAP51_15075, A0A1Z9YUW2)
  UMP + ATP = UDP + ADP [RHEA:24400]

Sub-pathway: CTP from UDP
Step 2 of 2: CTP synthase (glutamine hydrolyzing) (EC 6.3.4.2). Genes: pyrG (CAP51_10210, A0A1Z9YXW1)
  UTP + L-glutamine + ATP + H2O = CTP + L-glutamate + ADP + phosphate + 2 H(+) [RHEA:26426]
  UTP + NH4(+) + ATP = CTP + ADP + phosphate + 2 H(+) [RHEA:16597]
  L-glutamine + H2O = L-glutamate + NH4(+) [RHEA:15889]

Pathway: CTP biosynthesis via de novo pathway (pyrimidine metabolism) in Acinetobacter populi.
